Ectoine biosynthesis in Halovibrio variabilis

Class: Amine and polyamine biosynthesis. Proteins placed by automatic annotation (unreviewed entries).

Sub-pathway: L-ectoine from L-aspartate 4-semialdehyde
Step 1 of 3: diaminobutyrate--2-oxoglutarate transaminase (EC 2.6.1.76). Genes: ectB (HVA01_06080, A0A511UP82)
  L-2,4-diaminobutanoate + 2-oxoglutarate = L-aspartate 4-semialdehyde + L-glutamate [RHEA:11160]
Step 2 of 3: diaminobutyrate acetyltransferase (EC 2.3.1.178). Genes: ectA (HVA01_06070, A0A511ULQ5)
  L-2,4-diaminobutanoate + acetyl-CoA = (2S)-4-acetamido-2-aminobutanoate + CoA + H(+) [RHEA:16901]
Step 3 of 3: ectoine synthase (EC 4.2.1.108). Genes: ectC (HVA01_06090, A0A511UN97)
  (2S)-4-acetamido-2-aminobutanoate = L-ectoine + H2O [RHEA:17281]
